Cell division > meiotic recombination > meiotic double strand break initiation > meiotic topoisomerase-VI complex
Oryza sativa Japonica Group, MapMan bin assignment (MapMan store resource 541)

Identifier: 13.3.2.1
Parent bin: Cell division > meiotic recombination > meiotic double strand break initiation
Child terms with annotated genes: Cell division > meiotic recombination > meiotic double strand break initiation > meiotic topoisomerase-VI complex > component a/SPO11 (2); Cell division > meiotic recombination > meiotic double strand break initiation > meiotic topoisomerase-VI complex > component b/MTOP6b (1); Cell division > meiotic recombination > meiotic double strand break initiation > meiotic topoisomerase-VI complex > accessory component MIDGET (1); Cell division > meiotic recombination > meiotic double strand break initiation > meiotic topoisomerase-VI complex > accessory component RHL1 (2)

Cell division > meiotic recombination > meiotic double strand break initiation > meiotic topoisomerase-VI complex > component a/SPO11 (2):
SPO11-1, OsSPO11B

Cell division > meiotic recombination > meiotic double strand break initiation > meiotic topoisomerase-VI complex > component b/MTOP6b (1):
- LOC4342019 (type 2 DNA topoisomerase 6 subunit B-like)

Cell division > meiotic recombination > meiotic double strand break initiation > meiotic topoisomerase-VI complex > accessory component MIDGET (1):
LOC4328294

Cell division > meiotic recombination > meiotic double strand break initiation > meiotic topoisomerase-VI complex > accessory component RHL1 (2):
LOC4342516, LOC9272197
